A KEGG organism pathway
Organism: Weissella diestrammenae (Prokaryotes > Bacteria > Bacilli > Weissella)
Derived from the reference map by orthology, which does not show that the pathway is active here.

Genes:
- eno (H9L19_01780): phosphopyruvate hydratase [K01689; EC 4.2.1.11]
- rnr (H9L19_05300): ribonuclease R [K12573; EC 3.1.13.1]
- H9L19_02465: DEAD/DEAH box helicase [K05592; EC 5.6.2.7]
- H9L19_00540: ATP-dependent DNA helicase RecQ [K03654; EC 5.6.2.4]
- H9L19_04495: ATP-dependent DNA helicase RecQ [K03654; EC 5.6.2.4]
- rny (H9L19_02010): ribonuclease Y [K18682; EC 3.1.-.-]
- H9L19_01070: ribonuclease J [K12574; EC 3.1.-.-]
- H9L19_08205: ribonuclease J [K12574; EC 3.1.-.-]
- dnaK (H9L19_00350): molecular chaperone DnaK [K04043]
- groL (H9L19_05670): chaperonin GroEL [K04077; EC 5.6.1.7]
- H9L19_04550: RNA degradosome polyphosphate kinase [K00937; EC 2.7.4.1]

The pathway described above: RNA degradation - Weissella diestrammenae
KEGG pathway wdi03018
Class: Genetic Information Processing > Folding, sorting and degradation
